Pathway: Chloroalkane and chloroalkene degradation - Aeromonas encheleia
KEGG pathway ael00625
Organism: Aeromonas encheleia (Prokaryotes > Bacteria > other Gammaproteobacteria > Aeromonas)
The steps and any description are KEGG's general ones. This genome's genes are matched to them by orthology.
Class: Metabolism > Xenobiotics biodegradation and metabolism

Reactions:
* trans-3-Chloro-2-propene-1-ol => trans-3-Chloroallyl aldehyde. trans-3-Chloro-2-propene-1-ol + NAD+ <=> trans-3-Chloroallyl aldehyde + NADH + H+ (R05233, EC 1.1.1.1). Catalysed by S-(hydroxymethyl)glutathione dehydrogenase / alcohol dehydrogenase: frmA (NCTC12917_04114); acetaldehyde dehydrogenase / alcohol dehydrogenase: adhE (NCTC12917_01609); alcohol dehydrogenase: adhB_1 (NCTC12917_01326).
* cis-3-Chloro-2-propene-1-ol => cis-3-Chloroallyl aldehyde. cis-3-Chloro-2-propene-1-ol + NAD+ <=> cis-3-Chloroallyl aldehyde + NADH + H+ (R05234, EC 1.1.1.1). Catalysed by S-(hydroxymethyl)glutathione dehydrogenase / alcohol dehydrogenase: frmA; acetaldehyde dehydrogenase / alcohol dehydrogenase: adhE; alcohol dehydrogenase: adhB_1.
